Lipoprotein biosynthesis (N-acyl transfer) in Brevundimonas aurantiaca

Class: Protein modification. Proteins placed by automatic annotation (unreviewed entries).

Member: apolipoprotein N-acyltransferase (EC 2.3.1.269). Genes: lnt (GGQ93_001739, A0A7W9C6H8)
  N-terminal S-1,2-diacyl-sn-glyceryl-L-cysteinyl-[lipoprotein] + a glycerophospholipid = N-acyl-S-1,2-diacyl-sn-glyceryl-L-cysteinyl-[lipoprotein] + a 2-acyl-sn-glycero-3-phospholipid + H(+) [RHEA:48228]
